Organism: Oryza sativa ssp. japonica
Source: MapMan bin assignment (PLAZA 5.0)

Genes assigned to this bin (2):
- LOC4331338 (very-long-chain aldehyde decarbonylase GL1-10-like)
- LOC4349278 (very-long-chain aldehyde decarbonylase GL1-10-like)

MapMan bin: Lipid metabolism > phytosterol biosynthesis > phytosterol C4-demethylation complex > methylsterol monooxygenase component SMO1
Identifier: 5.5.2.1
Parent bin: Lipid metabolism > phytosterol biosynthesis > phytosterol C4-demethylation complex
